A KEGG organism pathway
Organism: Pseudomonas bubulae (Prokaryotes > Bacteria > other Gammaproteobacteria > Pseudomonas)
Genes are placed on KEGG's reference pathway by orthology. The organism may not use every step.
Only part of this genome's gene assignments is listed here.

## Reaction sequence 1 (genes listed for only part of it)
(1) Palmitoyl-CoA => trans-Hexadec-2-enoyl-CoA. Reaction R01279.
(2) trans-Hexadec-2-enoyl-CoA <=> (S)-3-Hydroxyhexadecanoyl-CoA. (S)-3-Hydroxyhexadecanoyl-CoA <=> trans-Hexadec-2-enoyl-CoA + H2O (R04738, EC 4.2.1.17). Catalysed by enoyl-CoA hydratase: V6B39_17150; 3-hydroxyacyl-CoA dehydrogenase / enoyl-CoA hydratase / 3-hydroxybutyryl-CoA epimerase / enoyl-CoA isomerase: fadB (V6B39_11055).
(3) (S)-3-Hydroxyhexadecanoyl-CoA <=> 3-Oxopalmitoyl-CoA. (S)-3-Hydroxyhexadecanoyl-CoA + NAD+ <=> 3-Oxopalmitoyl-CoA + NADH + H+ (R04737, EC 1.1.1.35). Catalysed by 3-hydroxyacyl-CoA dehydrogenase / enoyl-CoA hydratase / 3-hydroxybutyryl-CoA epimerase / enoyl-CoA isomerase: fadB.
(4) 3-Oxopalmitoyl-CoA <=> Tetradecanoyl-CoA + Acetyl-CoA. Reaction R03991.
(5) Tetradecanoyl-CoA => trans-Tetradec-2-enoyl-CoA. Reaction R03990.
(6) trans-Tetradec-2-enoyl-CoA <=> (S)-3-Hydroxytetradecanoyl-CoA. (S)-3-Hydroxytetradecanoyl-CoA <=> trans-Tetradec-2-enoyl-CoA + H2O (R04740, EC 4.2.1.17). Catalysed by enoyl-CoA hydratase: V6B39_17150; 3-hydroxyacyl-CoA dehydrogenase / enoyl-CoA hydratase / 3-hydroxybutyryl-CoA epimerase / enoyl-CoA isomerase: fadB.
(7) (S)-3-Hydroxytetradecanoyl-CoA <=> 3-Oxotetradecanoyl-CoA. (S)-3-Hydroxytetradecanoyl-CoA + NAD+ <=> 3-Oxotetradecanoyl-CoA + NADH (R04739, EC 1.1.1.35). Catalysed by 3-hydroxyacyl-CoA dehydrogenase / enoyl-CoA hydratase / 3-hydroxybutyryl-CoA epimerase / enoyl-CoA isomerase: fadB.
(8) 3-Oxotetradecanoyl-CoA <=> Lauroyl-CoA + Acetyl-CoA. Reaction R03858.
(9) Lauroyl-CoA => 2-trans-Dodecenoyl-CoA. Reaction R03857.
(10) 2-trans-Dodecenoyl-CoA <=> (S)-3-Hydroxydodecanoyl-CoA. (S)-3-Hydroxydodecanoyl-CoA <=> 2-trans-Dodecenoyl-CoA + H2O (R04170, EC 4.2.1.17). Catalysed by enoyl-CoA hydratase: V6B39_17150; 3-hydroxyacyl-CoA dehydrogenase / enoyl-CoA hydratase / 3-hydroxybutyryl-CoA epimerase / enoyl-CoA isomerase: fadB.
(11) (S)-3-Hydroxydodecanoyl-CoA <=> 3-Oxododecanoyl-CoA. (S)-3-Hydroxydodecanoyl-CoA + NAD+ <=> 3-Oxododecanoyl-CoA + NADH + H+ (R04741, EC 1.1.1.35). Catalysed by 3-hydroxyacyl-CoA dehydrogenase / enoyl-CoA hydratase / 3-hydroxybutyryl-CoA epimerase / enoyl-CoA isomerase: fadB.
(12) 3-Oxododecanoyl-CoA <=> Decanoyl-CoA + Acetyl-CoA. Reaction R04742.
(13) Decanoyl-CoA => trans-Dec-2-enoyl-CoA. Reaction R04754.
(14) trans-Dec-2-enoyl-CoA <=> (S)-Hydroxydecanoyl-CoA. (S)-Hydroxydecanoyl-CoA <=> trans-Dec-2-enoyl-CoA + H2O (R04744, EC 4.2.1.17). Catalysed by enoyl-CoA hydratase: V6B39_17150; 3-hydroxyacyl-CoA dehydrogenase / enoyl-CoA hydratase / 3-hydroxybutyryl-CoA epimerase / enoyl-CoA isomerase: fadB.
(15) (S)-Hydroxydecanoyl-CoA <=> 3-Oxodecanoyl-CoA. Reaction R04743.
(16) 3-Oxodecanoyl-CoA <=> Octanoyl-CoA + Acetyl-CoA. Reaction R03778.
(17) Octanoyl-CoA => trans-Oct-2-enoyl-CoA. Reaction R03777.
(18) trans-Oct-2-enoyl-CoA <=> (S)-3-Hydroxyoctanoyl-CoA. (S)-3-Hydroxyoctanoyl-CoA <=> trans-Oct-2-enoyl-CoA + H2O (R04746, EC 4.2.1.17). Catalysed by enoyl-CoA hydratase: V6B39_17150; 3-hydroxyacyl-CoA dehydrogenase / enoyl-CoA hydratase / 3-hydroxybutyryl-CoA epimerase / enoyl-CoA isomerase: fadB.
(19) (S)-3-Hydroxyoctanoyl-CoA <=> 3-Oxooctanoyl-CoA. (S)-3-Hydroxyoctanoyl-CoA + NAD+ <=> 3-Oxooctanoyl-CoA + NADH + H+ (R04745, EC 1.1.1.35). Catalysed by 3-hydroxyacyl-CoA dehydrogenase / enoyl-CoA hydratase / 3-hydroxybutyryl-CoA epimerase / enoyl-CoA isomerase: fadB.
(20) 3-Oxooctanoyl-CoA <=> Hexanoyl-CoA + Acetyl-CoA. Reaction R04747.
(21) Hexanoyl-CoA => trans-Hex-2-enoyl-CoA. Reaction R04751.
(22) trans-Hex-2-enoyl-CoA <=> (S)-Hydroxyhexanoyl-CoA. (S)-Hydroxyhexanoyl-CoA <=> trans-Hex-2-enoyl-CoA + H2O (R04749, EC 4.2.1.17). Catalysed by enoyl-CoA hydratase: V6B39_17150; 3-hydroxyacyl-CoA dehydrogenase / enoyl-CoA hydratase / 3-hydroxybutyryl-CoA epimerase / enoyl-CoA isomerase: fadB.
(23) (S)-Hydroxyhexanoyl-CoA <=> 3-Oxohexanoyl-CoA. (S)-Hydroxyhexanoyl-CoA + NAD+ <=> 3-Oxohexanoyl-CoA + NADH + H+ (R04748, EC 1.1.1.35). Catalysed by 3-hydroxyacyl-CoA dehydrogenase / enoyl-CoA hydratase / 3-hydroxybutyryl-CoA epimerase / enoyl-CoA isomerase: fadB.
(24) 3-Oxohexanoyl-CoA <=> Butanoyl-CoA + Acetyl-CoA. Acetyl-CoA + Butanoyl-CoA <=> CoA + 3-Oxohexanoyl-CoA (R01177, EC 2.3.1.9). Catalysed by acetyl-CoA C-acetyltransferase: V6B39_13395, V6B39_17160.
(25) Butanoyl-CoA => Crotonoyl-CoA. Reaction R01175.
(26) Crotonoyl-CoA <=> (S)-3-Hydroxybutanoyl-CoA. (S)-3-Hydroxybutanoyl-CoA <=> Crotonoyl-CoA + H2O (R03026, EC 4.2.1.17). Catalysed by enoyl-CoA hydratase: V6B39_17150; 3-hydroxyacyl-CoA dehydrogenase / enoyl-CoA hydratase / 3-hydroxybutyryl-CoA epimerase / enoyl-CoA isomerase: fadB.
(27) (S)-3-Hydroxybutanoyl-CoA <=> Acetoacetyl-CoA. (S)-3-Hydroxybutanoyl-CoA + NAD+ <=> Acetoacetyl-CoA + NADH + H+ (R01975, EC 1.1.1.35). Catalysed by 3-hydroxyacyl-CoA dehydrogenase / enoyl-CoA hydratase / 3-hydroxybutyryl-CoA epimerase / enoyl-CoA isomerase: fadB.
(28) Acetoacetyl-CoA <=> Acetyl-CoA. 2 Acetyl-CoA <=> CoA + Acetoacetyl-CoA (R00238, EC 2.3.1.9). Catalysed by acetyl-CoA C-acetyltransferase: V6B39_13395, V6B39_17160.

## Further reactions
Hexadecanoic acid <=> Palmitoyl-CoA. ATP + Hexadecanoic acid + CoA <=> AMP + Palmitoyl-CoA + Diphosphate (R01280, EC 6.2.1.3). Catalysed by long-chain-fatty-acid---CoA ligase: fadD1 (V6B39_21410), fadD2 (V6B39_21415).
(S)-3-Hydroxybutanoyl-CoA <=> (R)-3-Hydroxybutanoyl-CoA (R03276, EC 5.1.2.3). Catalysed by 3-hydroxyacyl-CoA dehydrogenase / enoyl-CoA hydratase / 3-hydroxybutyryl-CoA epimerase / enoyl-CoA isomerase: fadB.
cis,cis-3,6-Dodecadienoyl-CoA <=> trans,cis-Lauro-2,6-dienoyl-CoA (R04756, EC 5.3.3.8). Catalysed by 3-hydroxyacyl-CoA dehydrogenase / enoyl-CoA hydratase / 3-hydroxybutyryl-CoA epimerase / enoyl-CoA isomerase: fadB.

This pathway is Fatty acid degradation - Pseudomonas bubulae.
KEGG pathway pbub00071
Class: Metabolism > Lipid metabolism

## Modules complete in this genome
beta-Oxidation, acyl-CoA synthesis (M00086)
beta-Oxidation (M00087)
